Organism: Nocardia asteroides NBRC 15531. Proteins placed by automatic annotation (unreviewed entries).

Sub-pathway: heme O from protoheme
Step 1 of 1: heme o synthase (EC 2.5.1.141). Genes: ctaB (NCAST_21_01190, U5EGA1)
  heme b + (2E,6E)-farnesyl diphosphate + H2O = Fe(II)-heme o + diphosphate [RHEA:28070]

Pathway: heme O biosynthesis (porphyrin-containing compound metabolism) in Nocardia asteroides NBRC 15531.
